# Vitamin B6 metabolism - Rhodoferax aquaticus
KEGG pathway rhg00750
Organism: Rhodoferax aquaticus (Prokaryotes > Bacteria > Betaproteobacteria > Rhodoferax)
The steps and any description are KEGG's general ones. This genome's genes are matched to them by orthology.
Class: Metabolism > Metabolism of cofactors and vitamins

[Pyridoxal phosphate biosynthesis, erythrose-4P => pyridoxal-P (module M00124, partly present)]
1) D-Erythrose 4-phosphate <=> 4-Phospho-D-erythronate. Reaction R01825. No gene is listed for this step.
2) 4-Phospho-D-erythronate <=> 2-Oxo-3-hydroxy-4-phosphobutanoate. Reaction R04210. No gene is listed for this step.
3) 2-Oxo-3-hydroxy-4-phosphobutanoate <=> O-Phospho-4-hydroxy-L-threonine. O-Phospho-4-hydroxy-L-threonine + 2-Oxoglutarate <=> 2-Oxo-3-hydroxy-4-phosphobutanoate + L-Glutamate (R05085, EC 2.6.1.52). Catalysed by phosphoserine aminotransferase: serC (EXZ61_14325).
4) O-Phospho-4-hydroxy-L-threonine => 2-Amino-3-oxo-4-phosphonooxybutyrate. O-Phospho-4-hydroxy-L-threonine + NAD+ <=> 2-Amino-3-oxo-4-phosphonooxybutyrate + NADH + H+ (R05681, EC 1.1.1.262). Catalysed by 4-hydroxythreonine-4-phosphate dehydrogenase: pdxA (EXZ61_16405), pdxA (EXZ61_21420).
5) 2-Amino-3-oxo-4-phosphonooxybutyrate => 3-Amino-2-oxopropyl phosphate. 2-Amino-3-oxo-4-phosphonooxybutyrate <=> 3-Amino-2-oxopropyl phosphate + CO2 (R07406, EC 1.1.1.262). Catalysed by 4-hydroxythreonine-4-phosphate dehydrogenase: pdxA.
6) 3-Amino-2-oxopropyl phosphate => Pyridoxine phosphate. 3-Amino-2-oxopropyl phosphate + 1-Deoxy-D-xylulose 5-phosphate <=> Pyridoxine phosphate + Orthophosphate + 2 H2O (R05838, EC 2.6.99.2). Catalysed by pyridoxine 5-phosphate synthase: EXZ61_15240.
7) Pyridoxine phosphate => Pyridoxal phosphate. Pyridoxine phosphate + Oxygen <=> Hydrogen peroxide + Pyridoxal phosphate (R00278, EC 1.4.3.5). Catalysed by pyridoxamine 5'-phosphate oxidase: pdxH (EXZ61_13445).

[Further reactions]
O-Phospho-4-hydroxy-L-threonine => 4-Hydroxy-L-threonine. O-Phospho-4-hydroxy-L-threonine + H2O <=> 4-Hydroxy-L-threonine + Orthophosphate (R05086, EC 4.2.3.1). Catalysed by threonine synthase: EXZ61_08580.
Pyridoxine <=> Pyridoxal. Pyridoxine + Oxygen <=> Pyridoxal + Hydrogen peroxide (R01711, EC 1.4.3.5). Catalysed by pyridoxamine 5'-phosphate oxidase: pdxH.
Pyridoxamine phosphate => Pyridoxal phosphate. Pyridoxamine phosphate + H2O + Oxygen <=> Pyridoxal phosphate + Ammonia + Hydrogen peroxide (R00277, EC 1.4.3.5). Catalysed by pyridoxamine 5'-phosphate oxidase: pdxH.
Pyridoxamine <=> Pyridoxal. Pyridoxamine + H2O + Oxygen <=> Pyridoxal + Ammonia + Hydrogen peroxide (R01710, EC 1.4.3.5). Catalysed by pyridoxamine 5'-phosphate oxidase: pdxH.
